A KEGG organism pathway
Organism: Salinivibrio kushneri (Prokaryotes > Bacteria > other Gammaproteobacteria > Salinivibrio)
Genes are placed on KEGG's reference pathway by orthology. The organism may not use every step.

Reaction sequence 1
1. Phosphoenolpyruvate + D-Erythrose 4-phosphate => 2-Dehydro-3-deoxy-D-arabino-heptonate 7-phosphate. Phosphoenolpyruvate + D-Erythrose 4-phosphate + H2O <=> 2-Dehydro-3-deoxy-D-arabino-heptonate 7-phosphate + Orthophosphate (R01826, EC 2.5.1.54). Catalysed by 3-deoxy-7-phosphoheptulonate synthase: FCN78_03000, FCN78_06795, aroG (FCN78_13570); 3-deoxy-7-phosphoheptulonate synthase: aroF (FCN78_05385).
2. 2-Dehydro-3-deoxy-D-arabino-heptonate 7-phosphate => 3-Dehydroquinate. 2-Dehydro-3-deoxy-D-arabino-heptonate 7-phosphate <=> 3-Dehydroquinate + Orthophosphate (R03083, EC 4.2.3.4). Catalysed by 3-dehydroquinate synthase: aroB (FCN78_01255).
3. 3-Dehydroquinate <=> 3-Dehydroshikimate. 3-Dehydroquinate <=> 3-Dehydroshikimate + H2O (R03084, EC 4.2.1.10). Catalysed by 3-dehydroquinate dehydratase II: aroQ (FCN78_12130).
4. 3-Dehydroshikimate <=> Shikimate. Shikimate + NADP+ <=> 3-Dehydroshikimate + NADPH + H+ (R02413, EC 1.1.1.25). Catalysed by shikimate dehydrogenase: aroE (FCN78_12835).
5. Shikimate => Shikimate 3-phosphate. ATP + Shikimate <=> ADP + Shikimate 3-phosphate (R02412, EC 2.7.1.71). Catalysed by shikimate kinase: aroK (FCN78_01250).
6. Shikimate 3-phosphate <=> 5-O-(1-Carboxyvinyl)-3-phosphoshikimate. Phosphoenolpyruvate + Shikimate 3-phosphate <=> Orthophosphate + 5-O-(1-Carboxyvinyl)-3-phosphoshikimate (R03460, EC 2.5.1.19). Catalysed by 3-phosphoshikimate 1-carboxyvinyltransferase: aroA (FCN78_05055).
7. 5-O-(1-Carboxyvinyl)-3-phosphoshikimate => Chorismate. 5-O-(1-Carboxyvinyl)-3-phosphoshikimate <=> Chorismate + Orthophosphate (R01714, EC 4.2.3.5). Catalysed by chorismate synthase: aroC (FCN78_09550).

Reaction sequence 2
1. Chorismate <=> Prephenate (R01715, EC 5.4.99.5). Catalysed by chorismate mutase / prephenate dehydratase: pheA (FCN78_03015); chorismate mutase / prephenate dehydrogenase: tyrA (FCN78_03005).
2. Prephenate => Phenylpyruvate. Prephenate <=> Phenylpyruvate + H2O + CO2 (R01373, EC 4.2.1.51). Catalysed by chorismate mutase / prephenate dehydratase: pheA.
3. Phenylpyruvate <=> L-Phenylalanine. L-Phenylalanine + 2-Oxoglutarate <=> Phenylpyruvate + L-Glutamate (R00694, EC 2.6.1.1, 2.6.1.57, 2.6.1.9). Catalysed by aspartate aminotransferase: FCN78_13280; histidinol-phosphate aminotransferase: FCN78_08945; aromatic-amino-acid transaminase: FCN78_07590.

Reaction sequence 3
1. Chorismate <=> Prephenate. Reaction R01715 (pheA, tyrA), as in step 1 of reaction sequence 2.
2. Prephenate <=> 3-(4-Hydroxyphenyl)pyruvate. Prephenate + NAD+ <=> 3-(4-Hydroxyphenyl)pyruvate + CO2 + NADH + H+ (R01728, EC 1.3.1.12). Catalysed by chorismate mutase / prephenate dehydrogenase: tyrA.
3. 3-(4-Hydroxyphenyl)pyruvate <=> L-Tyrosine. L-Tyrosine + 2-Oxoglutarate <=> 3-(4-Hydroxyphenyl)pyruvate + L-Glutamate (R00734, EC 2.6.1.1, 2.6.1.57, 2.6.1.9). Catalysed by aspartate aminotransferase: FCN78_13280; histidinol-phosphate aminotransferase: FCN78_08945; aromatic-amino-acid transaminase: FCN78_07590.

Reaction sequence 4 (genes listed for only part of it)
1. Chorismate => Anthranilate. Chorismate + Ammonia <=> Anthranilate + Pyruvate + H2O (R00985, EC 4.1.3.27). Catalysed by anthranilate synthase component I: FCN78_05380; anthranilate synthase component II: FCN78_05375. Alternatively: Chorismate + L-Glutamine <=> Anthranilate + Pyruvate + L-Glutamate (R00986, EC 4.1.3.27). Catalysed by anthranilate synthase component I: FCN78_05380; anthranilate synthase component II: FCN78_05375.
2. Anthranilate <=> N-(5-Phospho-D-ribosyl)anthranilate. Reaction R01073. No gene is listed for this step.
3. N-(5-Phospho-D-ribosyl)anthranilate <=> 1-(2-Carboxyphenylamino)-1-deoxy-D-ribulose 5-phosphate (R03509, EC 5.3.1.24). Catalysed by indole-3-glycerol phosphate synthase / phosphoribosylanthranilate isomerase: trpCF (FCN78_05365).
4. 1-(2-Carboxyphenylamino)-1-deoxy-D-ribulose 5-phosphate <=> Indoleglycerol phosphate. 1-(2-Carboxyphenylamino)-1-deoxy-D-ribulose 5-phosphate <=> Indoleglycerol phosphate + CO2 + H2O (R03508, EC 4.1.1.48). Catalysed by indole-3-glycerol phosphate synthase / phosphoribosylanthranilate isomerase: trpCF.
5. Indoleglycerol phosphate <=> L-Tryptophan. L-Serine + Indoleglycerol phosphate <=> L-Tryptophan + D-Glyceraldehyde 3-phosphate + H2O (R02722, EC 4.2.1.20). Catalysed by tryptophan synthase alpha chain: trpA (FCN78_05355); tryptophan synthase beta chain: trpB (FCN78_05360).

Further reactions
  Prephenate => L-Arogenate. Oxaloacetate + L-Arogenate <=> L-Aspartate + Prephenate (R01731, EC 2.6.1.57). Catalysed by aromatic-amino-acid transaminase: FCN78_07590.
  L-Arogenate => L-Phenylalanine. L-Arogenate <=> L-Phenylalanine + H2O + CO2 (R00691, EC 4.2.1.51). Catalysed by chorismate mutase / prephenate dehydratase: pheA.
  Indoleglycerol phosphate <=> Indole. Indoleglycerol phosphate <=> Indole + D-Glyceraldehyde 3-phosphate (R02340, EC 4.2.1.20). Catalysed by tryptophan synthase alpha chain: trpA; tryptophan synthase beta chain: trpB.
  Indole => L-Tryptophan. L-Serine + Indole <=> L-Tryptophan + H2O (R00674, EC 4.2.1.20). Catalysed by tryptophan synthase alpha chain: trpA; tryptophan synthase beta chain: trpB.
  L-Phenylalanine => L-Tyrosine. Tetrahydrobiopterin + L-Phenylalanine + Oxygen <=> Dihydrobiopterin + L-Tyrosine + H2O (R01795, EC 1.14.16.1). Catalysed by phenylalanine-4-hydroxylase: FCN78_13635.

The pathway described above: Phenylalanine, tyrosine and tryptophan biosynthesis - Salinivibrio kushneri
KEGG pathway sks00400
Class: Metabolism > Amino acid metabolism

Modules complete in this genome
  Shikimate pathway, phosphoenolpyruvate + erythrose-4P => chorismate (M00022)
  Phenylalanine biosynthesis, chorismate => phenylpyruvate => phenylalanine (M00024)
  Tyrosine biosynthesis, chorismate => HPP => tyrosine (M00025)
